Folate biosynthesis - Ruegeria pomeroyi
KEGG pathway sil00790
Organism: Ruegeria pomeroyi (Prokaryotes > Bacteria > Alphaproteobacteria > Ruegeria)
Derived from the reference map by orthology, which does not show that the pathway is active here.
Class: Metabolism > Metabolism of cofactors and vitamins

PreQ1 biosynthesis, GTP => 7-Aminomethyl-7-deazaguanine (module M00988, complete in this genome)
1) GTP => Formamidopyrimidine nucleoside triphosphate. GTP + H2O <=> Formamidopyrimidine nucleoside triphosphate (R00428, EC 3.5.4.16). Catalysed by GTP cyclohydrolase IB: SPO1352.
2) Formamidopyrimidine nucleoside triphosphate => 2,5-Diaminopyrimidine nucleoside triphosphate. Formamidopyrimidine nucleoside triphosphate + H2O <=> 2,5-Diaminopyrimidine nucleoside triphosphate + Formate (R05046, EC 3.5.4.16). Catalysed by GTP cyclohydrolase IB: SPO1352.
3) 2,5-Diaminopyrimidine nucleoside triphosphate <=> 2,5-Diamino-6-(5'-triphosphoryl-3',4'-trihydroxy-2'-oxopentyl)-amino-4-oxopyrimidine (R05048, EC 3.5.4.16). Catalysed by GTP cyclohydrolase IB: SPO1352.
4) 2,5-Diamino-6-(5'-triphosphoryl-3',4'-trihydroxy-2'-oxopentyl)-amino-4-oxopyrimidine => 7,8-Dihydroneopterin 3'-triphosphate. 7,8-Dihydroneopterin 3'-triphosphate + H2O <=> 2,5-Diamino-6-(5'-triphosphoryl-3',4'-trihydroxy-2'-oxopentyl)-amino-4-oxopyrimidine (R04639, EC 3.5.4.16). Catalysed by GTP cyclohydrolase IB: SPO1352.
5) 7,8-Dihydroneopterin 3'-triphosphate => 6-Carboxy-5,6,7,8-tetrahydropterin. 7,8-Dihydroneopterin 3'-triphosphate + H2O <=> 6-Carboxy-5,6,7,8-tetrahydropterin + Acetaldehyde + Triphosphate (R09959, EC 4.1.2.50). Catalysed by 6-pyruvoyltetrahydropterin/6-carboxytetrahydropterin synthase: SPO3903.
6) 6-Carboxy-5,6,7,8-tetrahydropterin => 7-Carboxy-7-carbaguanine. 6-Carboxy-5,6,7,8-tetrahydropterin <=> 7-Carboxy-7-carbaguanine + Ammonia (R10002, EC 4.3.99.3). Catalysed by 7-carboxy-7-deazaguanine synthase: SPO3752.
7) 7-Carboxy-7-carbaguanine => 7-Cyano-7-carbaguanine. 2 ATP + Ammonia + 7-Carboxy-7-carbaguanine <=> 2 AMP + 2 Diphosphate + 7-Cyano-7-carbaguanine (R09978, EC 6.3.4.20). Catalysed by 7-cyano-7-deazaguanine synthase: exsB (SPO3751).
8) 7-Cyano-7-carbaguanine => 7-Aminomethyl-7-carbaguanine. 7-Aminomethyl-7-carbaguanine + 2 NADP+ <=> 7-Cyano-7-carbaguanine + 2 NADPH + 2 H+ (R07605, EC 1.7.1.13). Catalysed by 7-cyano-7-deazaguanine reductase: SPO3753.

Molybdenum cofactor biosynthesis, GTP => molybdenum cofactor (module M00880, complete in this genome)
1) GTP => (8S)-3',8-Cyclo-7,8-dihydroguanosine 5'-triphosphate. GTP + S-Adenosyl-L-methionine + Reduced acceptor <=> (8S)-3',8-Cyclo-7,8-dihydroguanosine 5'-triphosphate + 5'-Deoxyadenosine + L-Methionine + Acceptor (R09394, EC 4.1.99.22). Catalysed by GTP 3',8-cyclase: SPO2799.
2) (8S)-3',8-Cyclo-7,8-dihydroguanosine 5'-triphosphate => Precursor Z. (8S)-3',8-Cyclo-7,8-dihydroguanosine 5'-triphosphate + H2O <=> Precursor Z + Diphosphate (R11372, EC 4.6.1.17). Catalysed by cyclic pyranopterin monophosphate synthase: moaC (SPO2152).
3) Precursor Z => Molybdopterin. Precursor Z + 2 Thiocarboxy-[sulfur-carrier protein] <=> Molybdopterin + 2 Sulfur-carrier protein (R09395, EC 2.8.1.12). Catalysed by molybdopterin synthase catalytic subunit: SPO3633.
4) Molybdopterin => Adenylated molybdopterin. ATP + Molybdopterin <=> Diphosphate + Adenylated molybdopterin (R09726, EC 2.7.7.75). Catalysed by molybdopterin adenylyltransferase: SPO0291.
5) Adenylated molybdopterin => Molybdoenzyme molybdenum cofactor. Adenylated molybdopterin + Molybdate <=> Molybdoenzyme molybdenum cofactor + AMP + H2O (R09735, EC 2.10.1.1). Catalysed by molybdopterin molybdotransferase: moeA (SPO0310), moaA (SPO2153).

Tetrahydrofolate biosynthesis, GTP => THF (module M00126, partly present)
1) GTP => Formamidopyrimidine nucleoside triphosphate. Reaction R00428 (SPO1352), as in step 1 of module M00988.
2) Formamidopyrimidine nucleoside triphosphate => 2,5-Diaminopyrimidine nucleoside triphosphate. Reaction R05046 (SPO1352), as in step 2 of module M00988.
3) 2,5-Diaminopyrimidine nucleoside triphosphate => 2,5-Diamino-6-(5'-triphosphoryl-3',4'-trihydroxy-2'-oxopentyl)-amino-4-oxopyrimidine. Reaction R05048 (SPO1352), as in step 3 of module M00988.
4) 2,5-Diamino-6-(5'-triphosphoryl-3',4'-trihydroxy-2'-oxopentyl)-amino-4-oxopyrimidine => 7,8-Dihydroneopterin 3'-triphosphate. Reaction R04639 (SPO1352), as in step 4 of module M00988.
5) 7,8-Dihydroneopterin 3'-triphosphate => Dihydroneopterin phosphate. 7,8-Dihydroneopterin 3'-triphosphate + H2O <=> Dihydroneopterin phosphate + Diphosphate (R04638, EC 3.6.1.67). Catalysed by dihydroneopterin triphosphate diphosphatase: SPO0803.
6) Dihydroneopterin phosphate => 7,8-Dihydroneopterin. Reaction R04621. No gene is listed for this step.
Alternative to steps 5-6: 7,8-Dihydroneopterin 3'-triphosphate => 7,8-Dihydroneopterin. 7,8-Dihydroneopterin 3'-triphosphate + 3 H2O <=> 7,8-Dihydroneopterin + 3 Orthophosphate (R04620, EC 3.1.3.1). Catalysed by alkaline phosphatase D: SPO0260.
7) 7,8-Dihydroneopterin => 6-(Hydroxymethyl)-7,8-dihydropterin. 7,8-Dihydroneopterin <=> Glycolaldehyde + 6-(Hydroxymethyl)-7,8-dihydropterin (R03504, EC 4.1.2.25). Catalysed by 7,8-dihydroneopterin aldolase/epimerase/oxygenase: SPO1362.
8) 6-(Hydroxymethyl)-7,8-dihydropterin => 6-Hydroxymethyl-7,8-dihydropterin diphosphate. ATP + 6-(Hydroxymethyl)-7,8-dihydropterin <=> AMP + 6-Hydroxymethyl-7,8-dihydropterin diphosphate (R03503, EC 2.7.6.3). Catalysed by 2-amino-4-hydroxy-6-hydroxymethyldihydropteridine diphosphokinase: folK (SPO3205).
9) From the product of step 7: 6-(Hydroxymethyl)-7,8-dihydropterin => Dihydropteroate. 6-(Hydroxymethyl)-7,8-dihydropterin + 4-Aminobenzoate <=> Dihydropteroate + H2O (R03066, EC 2.5.1.15). Catalysed by dihydropteroate synthase: folP (SPO1363).
10) From the product of step 8: 6-Hydroxymethyl-7,8-dihydropterin diphosphate => Dihydropteroate. 6-Hydroxymethyl-7,8-dihydropterin diphosphate + 4-Aminobenzoate <=> Diphosphate + Dihydropteroate (R03067, EC 2.5.1.15). Catalysed by dihydropteroate synthase: folP.
11) Dihydropteroate => Dihydrofolate. ATP + Dihydropteroate + L-Glutamate <=> ADP + Orthophosphate + Dihydrofolate (R02237, EC 6.3.2.12, 6.3.2.17). Catalysed by dihydrofolate synthase / folylpolyglutamate synthase: folC (SPO3818).
12) Dihydrofolate <=> Tetrahydrofolate. Reaction R00936 or R00939. No gene is listed for this step.

Further reactions
GTP => 2,5-Diamino-6-(5-phospho-D-ribosylamino)pyrimidin-4(3H)-one. GTP + 4 H2O <=> Formate + 2,5-Diamino-6-(5-phospho-D-ribosylamino)pyrimidin-4(3H)-one + 2 Orthophosphate (R00425, EC 3.5.4.25). Catalysed by GTP cyclohydrolase II: ribBA (SPO3427); 3,4-dihydroxy 2-butanone 4-phosphate synthase / GTP cyclohydrolase II: SPO1761.
7,8-Dihydroneopterin 3'-triphosphate => 6-Pyruvoyltetrahydropterin. 7,8-Dihydroneopterin 3'-triphosphate <=> 6-Pyruvoyltetrahydropterin + Triphosphate (R04286, EC 4.2.3.12). Catalysed by 6-pyruvoyltetrahydropterin/6-carboxytetrahydropterin synthase: SPO3903.
7,8-Dihydroneopterin => 7,8-Dihydroxanthopterin. 7,8-Dihydroneopterin + Oxygen <=> 7,8-Dihydroxanthopterin + Formate + Glycolaldehyde (R11037, EC 1.13.11.81). Catalysed by 7,8-dihydroneopterin aldolase/epimerase/oxygenase: SPO1362.
7,8-Dihydroneopterin <=> 7,8-Dihydromonapterin (R11073, EC 5.1.99.8). Catalysed by 7,8-dihydroneopterin aldolase/epimerase/oxygenase: SPO1362.
Tetrahydrofolate <=> THF-L-glutamate. ATP + Tetrahydrofolate + L-Glutamate <=> ADP + Orthophosphate + THF-L-glutamate (R00942, EC 6.3.2.17). Catalysed by dihydrofolate synthase / folylpolyglutamate synthase: folC.
4a-Hydroxytetrahydrobiopterin => Dihydrobiopterin. 4a-Hydroxytetrahydrobiopterin <=> Dihydrobiopterin + H2O (R04734, EC 4.2.1.96). Catalysed by 4a-hydroxytetrahydrobiopterin dehydratase: phhB (SPO3733).
Molybdoenzyme molybdenum cofactor => Guanylyl molybdenum cofactor. Molybdoenzyme molybdenum cofactor + GTP <=> Guanylyl molybdenum cofactor + Diphosphate (R11581, EC 2.7.7.77). Catalysed by molybdenum cofactor guanylyltransferase: mobA (SPO0307).
Chorismate => 4-Amino-4-deoxychorismate. Chorismate + L-Glutamine <=> 4-Amino-4-deoxychorismate + L-Glutamate (R01716, EC 2.6.1.85). Catalysed by para-aminobenzoate synthetase component I: pabB (SPO0924).
4-Amino-4-deoxychorismate => 4-Aminobenzoate. 4-Amino-4-deoxychorismate <=> 4-Aminobenzoate + Pyruvate (R05553, EC 4.1.3.38). Catalysed by 4-amino-4-deoxychorismate lyase: SPO0925.
THF-polyglutamate <=> THF-polyglutamate. ATP + THF-polyglutamate(n) + L-Glutamate <=> ADP + Orthophosphate + THF-polyglutamate(n+1) (R04241, EC 6.3.2.17). Catalysed by dihydrofolate synthase / folylpolyglutamate synthase: folC.

Compounds on the reference map, across all species
GTP; Tetrahydrofolate; 5-Phospho-alpha-D-ribose 1-diphosphate; 4-Hydroxybenzoate; Chorismate; Glycolaldehyde; Dihydrobiopterin; Tetrahydrobiopterin; Dihydrofolate; Folate; 4-Aminobenzoate; Sepiapterin; Dihydropteroate; 5,6,7,8-Tetrahydromethanopterin; 6-(Hydroxymethyl)-7,8-dihydropterin; 2,5-Diamino-6-(5-phospho-D-ribosylamino)pyrimidin-4(3H)-one; Pyrimidodiazepine; 7,8-Dihydrobiopterin; THF-polyglutamate; 6-Pyruvoyltetrahydropterin; 6-Lactoyl-5,6,7,8-tetrahydropterin; 6-Hydroxymethyl-7,8-dihydropterin diphosphate; 7,8-Dihydroneopterin; 7,8-Dihydroneopterin 3'-triphosphate; Formamidopyrimidine nucleoside triphosphate; 2,5-Diaminopyrimidine nucleoside triphosphate; Molybdopterin; Dihydroneopterin phosphate; Neopterin; 7,8-Dihydromethanopterin; 2,5-Diamino-6-(5'-triphosphoryl-3',4'-trihydroxy-2'-oxopentyl)-amino-4-oxopyrimidine; Biopterin; THF-L-glutamate; 4-Amino-4-deoxychorismate; 4a-Hydroxytetrahydrobiopterin; 7-Cyano-7-carbaguanine; 7-Aminomethyl-7-carbaguanine; Molybdoenzyme molybdenum cofactor; Precursor Z; Tetrahydrosarcinapterin; Adenylated molybdopterin; Guanylyl molybdenum cofactor; 6-Carboxy-5,6,7,8-tetrahydropterin; 7-Carboxy-7-carbaguanine; L-threo-Tetrahydrobiopterin; 4-(beta-D-Ribofuranosyl)aniline 5'-phosphate; N-[(7,8-Dihydropterin-6-yl)methyl]-4-(beta-D-ribofuranosyl)aniline 5'-phosphate; 7,8-Dihydroneopterin 2'-phosphate; 7,8-Dihydroneopterin 2',3'-cyclic phosphate; 5,6,7,8-Tetrahydromonapterin; 7,8-Dihydromonapterin; 7,8-Dihydroxanthopterin; 7,8-Dihydromonapterin 3'-triphosphate; 4-(beta-D-Ribofuranosyl)phenol 5'-phosphate; (8S)-3',8-Cyclo-7,8-dihydroguanosine 5'-triphosphate; Cytidylyl molybdenum cofactor; Thio-molybdenum cofactor; 6-(1'-Hydroxy-2'-oxopropyl)-tetrahydropterin

Modules complete in this genome
Molybdenum cofactor biosynthesis, GTP => molybdenum cofactor (M00880)
PreQ1 biosynthesis, GTP => 7-Aminomethyl-7-deazaguanine (M00988)

Related pathways
Purine metabolism; Benzoate degradation; Phenylalanine, tyrosine and tryptophan biosynthesis; One carbon pool by folate; Methane metabolism
